Inorganic Ion Transport and Metabolism in Planococcus rifietoensis M8
Subsystem of EMBL GEMs Planococcus rifietoensis M8, a genome-scale metabolic model of Planococcus rifietoensis M8. It holds 27 reactions and 11 genes.
The model file names no subsystems; reactions are grouped by the subsystem or pathway that their identifiers have in BiGG, VMH, KEGG or MetaCyc, so a group may be only a fragment of its pathway.

1. Calcium / sodium antiporter (1:1)
   Calcium [cytosol] + Sodium [periplasm] <-> Sodium [cytosol] + Calcium [periplasm]
   Genes: WP_058381674.1

2. Chloride transport out via proton antiport (2:1) (periplasm)
   H+ [cytosol] + 2 Chloride [periplasm] -> 2 Chloride [cytosol] + H+ [periplasm]

3. Iron (II) transport via ABC system (periplasm)
   ATP [cytosol] + H2O [cytosol] + Fe2+ [periplasm] -> ADP [cytosol] + Fe2+ [cytosol] + H+ [cytosol] + Phosphate [cytosol]
   Genes: WP_058382790.1

4. Iron (+2) transport in via permease (no H+)
   Fe2+ [periplasm] -> Fe2+ [cytosol]
   Genes: WP_058381847.1

5. Iron (III) transport via ABC system (periplasm to cytoplasm), EC 3.6.3.30
   ATP [cytosol] + H2O [cytosol] + Fe3+ [periplasm] -> ADP [cytosol] + Fe3+ [cytosol] + H+ [cytosol] + Phosphate [cytosol]
   Genes: WP_058382408.1 and WP_058382409.1 and WP_058382410.1

6. Fe-enterobactin transport via ABC system (periplasm), EC 3.6.3.34
   ATP [cytosol] + H2O [cytosol] + Fe-enterobactin [periplasm] -> ADP [cytosol] + Fe-enterobactin [cytosol] + H+ [cytosol] + Phosphate [cytosol]

7. Fe-enterobactin reduction (Fe(III)-unloading)
   FADH2 + 2 Fe-enterobactin -> 2 Enterochelin + FAD + 2 Fe2+ + 2 H+  (cytosol)

8. Glycosyl transferase
   Enterochelin + UDPglucose -> H+ + UDP + Enterobactin monoglycosylated  (cytosol)

9. Glycosyl transferase
   UDPglucose + Enterobactin monoglycosylated -> H+ + UDP + Salmochelin-S4  (cytosol)

10. Enterochelin transport (secretion periplasm)
   Enterochelin [periplasm] + H+ [periplasm] -> H+ [cytosol] + Enterochelin [extracellular space]

11. Mercury (Hg+2) ABC transporter (periplasm)
   ATP [cytosol] + H2O [cytosol] + Hg2+ [cytosol] -> ADP [cytosol] + H+ [cytosol] + Phosphate [cytosol] + Hg2+ [periplasm]
   Genes: WP_058381818.1

12. Potassium transport out via proton antiport (periplasm)
   Potassium [cytosol] + H+ [periplasm] -> H+ [cytosol] + Potassium [periplasm]
   Genes: WP_058383786.1

13. Magnesium (Mg+2) ABC transporter (ubtake, periplasm), EC 3.6.3.2
   ATP [cytosol] + H2O [cytosol] + Magnesium [periplasm] -> ADP [cytosol] + H+ [cytosol] + Magnesium [cytosol] + Phosphate [cytosol]
   Genes: WP_058381169.1

14. Manganese transport in via permease (no H+)
   Mn2+ [periplasm] -> Mn2+ [cytosol]
   Genes: WP_058381847.1

15. Sodium transport out via proton antiport (cytoplasm to periplasm)
   Sodium [cytosol] + H+ [periplasm] -> H+ [cytosol] + Sodium [periplasm]
   Genes: WP_058382879.1 or WP_058383360.1 or WP_058383786.1

16. Ammonia reversible transport (periplasm)
   Ammonium [periplasm] <-> Ammonium [cytosol]
   Genes: none (spontaneous)

17. Nickle (Ni+2) ABC transporter (periplasm), EC 3.6.3.24
   ATP [cytosol] + H2O [cytosol] + Nickel [cytosol] -> ADP [cytosol] + H+ [cytosol] + Phosphate [cytosol] + Nickel [periplasm]
   Genes: WP_058381818.1

18. Salmochelin S4 transport secretion periplasm
   H+ [periplasm] + Salmochelin-S4 [periplasm] -> H+ [cytosol] + Salmochelin-S4 [extracellular space]

19. Sulfate transport in via proton symport (periplasm to cytoplasm)
   H+ [periplasm] + Sulfate [periplasm] -> H+ [cytosol] + Sulfate [cytosol]

20. Cadmium (Cd+2) ABC transporter (periplasm), EC 3.6.3.46
   ATP [cytosol] + Cadmium [cytosol] + H2O [cytosol] -> ADP [cytosol] + H+ [cytosol] + Phosphate [cytosol] + Cadmium [periplasm]
   Genes: WP_058381818.1

21. Cadmium (+2) transport in via permease (no H+)
   Cadmium [periplasm] -> Cadmium [cytosol]
   Genes: WP_058381847.1

22. Cobalt (Co+2) ABC transporter (periplasm)
   ATP [cytosol] + Co2+ [cytosol] + H2O [cytosol] -> ADP [cytosol] + H+ [cytosol] + Phosphate [cytosol] + Co2+ [periplasm]
   Genes: WP_058381818.1

23. Cobalt transport in via permease (no H+)
   Co2+ [periplasm] -> Co2+ [cytosol]
   Genes: WP_058381847.1

24. Copper (Cu+2) ABC transporter (periplasm), EC 3.6.3.4
   ATP [cytosol] + Cu2+ [cytosol] + H2O [cytosol] -> ADP [cytosol] + H+ [cytosol] + Phosphate [cytosol] + Cu2+ [periplasm]
   Genes: WP_058381818.1

25. Copper transport in via permease (no H+)
   Cu2+ [periplasm] -> Cu2+ [cytosol]
   Genes: WP_058381847.1

26. Zinc (Zn+2) ABC transporter, efflux (periplasm), EC 3.6.3.5
   ATP [cytosol] + H2O [cytosol] + Zinc [cytosol] -> ADP [cytosol] + H+ [cytosol] + Phosphate [cytosol] + Zinc [periplasm]
   Genes: WP_058381818.1

27. Zinc transport in via permease (no H+)
   Zinc [periplasm] -> Zinc [cytosol]
   Genes: WP_058381847.1

Genes: WP_058381674.1, WP_058381818.1, WP_058381847.1, WP_058382790.1, WP_058382408.1, WP_058382409.1, WP_058382410.1, WP_058383786.1, WP_058381169.1, WP_058382879.1, WP_058383360.1